DTDP-L-rhamnose biosynthesis in Stagnimonas aquatica

Class: Carbohydrate biosynthesis. Proteins placed by automatic annotation (unreviewed entries).

Member: dTDP-4-dehydrorhamnose 3,5-epimerase (EC 5.1.3.13). Genes: rfbC (ED208_01835, A0A3N0VKJ8)
  dTDP-4-dehydro-6-deoxy-alpha-D-glucose = dTDP-4-dehydro-beta-L-rhamnose [RHEA:16969]
Member: dTDP-4-dehydrorhamnose reductase (EC 1.1.1.133). Genes: rfbD (ED208_01830, A0A3N0VMR2)
  dTDP-beta-L-rhamnose + NADP(+) = dTDP-4-dehydro-beta-L-rhamnose + NADPH + H(+) [RHEA:21796]
